Phospholipid metabolism in Methylocystis parvus

Class: Lipid metabolism. Proteins placed by automatic annotation (unreviewed entries).

Member: acyl phosphate:glycerol-3-phosphate acyltransferase (EC 2.3.1.275). Genes: plsY (F7D14_16610, A0A6B8M8M2)
  an acyl phosphate + sn-glycerol 3-phosphate = a 1-acyl-sn-glycero-3-phosphate + phosphate [RHEA:34075]
Member: phosphate acyltransferase (EC 2.3.1.274). Genes: plsX (F7D14_17605, A0A6B8MCT0)
  a fatty acyl-[ACP] + phosphate = an acyl phosphate + holo-[ACP] [RHEA:42292]
